Lysine biosynthesis - Treponema brennaborense
KEGG pathway tbe00300
Organism: Treponema brennaborense (Prokaryotes > Bacteria > Spirochaetota > Treponema)
Projected from a reference pathway through KEGG orthologs, so not all of it need apply to this organism.
Only part of this genome's gene assignments is listed here.
Class: Metabolism > Amino acid metabolism

[Reactions]
  L-Aspartate => 4-Phospho-L-aspartate. ATP + L-Aspartate <=> ADP + 4-Phospho-L-aspartate (R00480, EC 2.7.2.4). Catalysed by aspartate kinase: Trebr_1690; bifunctional aspartokinase / homoserine dehydrogenase 1: Trebr_1280.
  4-Phospho-L-aspartate => L-Aspartate 4-semialdehyde. L-Aspartate 4-semialdehyde + Orthophosphate + NADP+ <=> 4-Phospho-L-aspartate + NADPH + H+ (R02291, EC 1.2.1.11). Catalysed by aspartate-semialdehyde dehydrogenase: Trebr_0648.
  N-Succinyl-2-L-amino-6-oxoheptanedioate <=> N-Succinyl-LL-2,6-diaminoheptanedioate. N-Succinyl-LL-2,6-diaminoheptanedioate + 2-Oxoglutarate <=> N-Succinyl-2-L-amino-6-oxoheptanedioate + L-Glutamate (R04475, EC 2.6.1.17). Catalysed by acetylornithine/N-succinyldiaminopimelate aminotransferase: Trebr_1081.
  UDP-N-acetylmuramoyl-L-alanyl-gamma-D-glutamyl-meso-2,6-diaminopimelate => UDP-N-acetylmuramoyl-L-alanyl-D-glutamyl-6-carboxy-L-lysyl-D-alanyl-D-alanine. ATP + UDP-N-acetylmuramoyl-L-alanyl-gamma-D-glutamyl-meso-2,6-diaminopimelate + D-Alanyl-D-alanine <=> ADP + Orthophosphate + UDP-N-acetylmuramoyl-L-alanyl-D-glutamyl-6-carboxy-L-lysyl-D-alanyl-D-alanine (R04617, EC 6.3.2.10). Catalysed by UDP-N-acetylmuramoyl-tripeptide--D-alanyl-D-alanine ligase: Trebr_0949.
  L-Homoserine <=> L-Aspartate 4-semialdehyde. L-Homoserine + NAD+ <=> L-Aspartate 4-semialdehyde + NADH + H+ (R01773, EC 1.1.1.3). Catalysed by bifunctional aspartokinase / homoserine dehydrogenase 1: Trebr_1280.
  L-Homoserine <=> L-Aspartate 4-semialdehyde. L-Homoserine + NADP+ <=> L-Aspartate 4-semialdehyde + NADPH + H+ (R01775, EC 1.1.1.3). Catalysed by bifunctional aspartokinase / homoserine dehydrogenase 1: Trebr_1280.
